One subsystem of Gut microbiome atlas model msp_1024, a genome-scale metabolic model of uncultured Selenomonadales bacterium RUG048 (metagenomic species pangenome msp_1024): 6 reactions.
The model file names no subsystems; reactions are grouped by the subsystem or pathway that their identifiers have in BiGG, VMH, KEGG or MetaCyc, so a group may be only a fragment of its pathway.

1. D-Glucitol:NAD+ 2-oxidoreductase, EC 1.1.1.14, 1.1.1.15
   NAD + Sorbitol <=> NADH + H+ + D-Fructose  (cytosol)

2. Protein-N(pai)-phosphohistidine:sugar N(pai)-phosphotransferase, EC 2.7.1.69
   H+ + D-Fructose + Protein N-pros-phosphohistidine => D-fructose-1-phosphate + Protein histidine  (cytosol)

3. ATP:D-fructose-1-phosphate 6-phosphotransferase, EC 2.7.1.56
   ATP + D-fructose-1-phosphate => ADP + D-fructose-1,6-bisphosphate  (cytosol)

4. D-Fructose 1-phosphate D-glyceraldehyde-3-phosphate-lyase, EC 4.1.2.13
   D-fructose-1-phosphate => Glycerone-phosphate + D-Glyceraldehyde  (cytosol)

5. L-Fuculose-1-phosphate lactaldehyde-lyase, EC 4.1.2.17
   L-Fuculose1-phosphate <=> Glycerone-phosphate + L-Lactaldehyde  (cytosol)

6. GDP-D-mannose:NAD+ 6-oxidoreductase, EC 1.1.1.132
   H2O + 2 NAD + GDP-mannose => 2 NADH + 3 H+ + GDP-D-mannuronate  (cytosol)

Subsystem: Fructose and mannose metabolism